Organism: Thermanaerovibrio velox DSM 12556. Proteins placed by automatic annotation (unreviewed entries).

Member: D-glycero-beta-D-manno-heptose 1-phosphate adenylyltransferase (EC 2.7.7.70); D-glycero-beta-D-manno-heptose-7-phosphate kinase (EC 2.7.1.167). Genes: hldE (TheveDRAFT_0123, H0UN31)
  D-glycero-beta-D-manno-heptose 1-phosphate + ATP + H(+) = ADP-D-glycero-beta-D-manno-heptose + diphosphate [RHEA:27465]
  D-glycero-beta-D-manno-heptose 7-phosphate + ATP = D-glycero-beta-D-manno-heptose 1,7-bisphosphate + ADP + H(+) [RHEA:27473]
Member: lipid IVA 3-deoxy-D-manno-octulosonic acid transferase (EC 2.4.99.12). Genes: TheveDRAFT_0485 (H0UQ17)
  lipid IVA (E. coli) + CMP-3-deoxy-beta-D-manno-octulosonate = alpha-Kdo-(2->6)-lipid IVA (E. coli) + CMP + H(+) [RHEA:28066]

Pathway: LPS core biosynthesis (bacterial outer membrane biogenesis) in Thermanaerovibrio velox DSM 12556.
